Organism: Tripterygium wilfordii
Source: MapMan bin assignment (PLAZA 5.0)

Genes assigned to this bin (2):
- TWI31G1287
- TWI79G0113

MapMan bin: Multi-process regulation > SnRK1-kinase regulatory system > SnRK1-activating protein kinase (GRIK)
Identifier: 27.3.2
Parent bin: Multi-process regulation > SnRK1-kinase regulatory system
